Pathway: Carbapenem biosynthesis - Maribacter cobaltidurans
KEGG pathway marb00332
Organism: Maribacter cobaltidurans (Prokaryotes > Bacteria > Bacteroidota > Maribacter)
Genes are placed on KEGG's reference pathway by orthology. The organism may not use every step.
Class: Metabolism > Biosynthesis of other secondary metabolites

Reactions
L-Glutamate => L-Glutamyl 5-phosphate. ATP + L-Glutamate <=> ADP + L-Glutamyl 5-phosphate (R00239, EC 2.7.2.11). Catalysed by glutamate 5-kinase: proB (CJ263_10510), proB (CJ263_11010).
L-Glutamyl 5-phosphate => L-Glutamate 5-semialdehyde. L-Glutamate 5-semialdehyde + Orthophosphate + NADP+ <=> L-Glutamyl 5-phosphate + NADPH + H+ (R03313, EC 1.2.1.41). Catalysed by glutamate-5-semialdehyde dehydrogenase: CJ263_10515, CJ263_11005.
